Pentose and glucuronate interconversion in Allorhodopirellula heiligendammensis

Class: Carbohydrate metabolism. Proteins placed by automatic annotation (unreviewed entries).

Other members. Genes: Poly21_22820 (A0A5C6BS79)
